DNA replication - Myotis myotis (greater mouse-eared bat)
KEGG pathway mmyo03030
Organism: Myotis myotis (greater mouse-eared bat) (Eukaryotes > Animals > Mammals > Chiroptera)
Genes are placed on KEGG's reference pathway by orthology. The organism may not use every step.
Class: Genetic Information Processing > Replication and repair

Genes:
* MCM5 (118651550): DNA replication licensing factor MCM5 [K02209; EC 5.6.2.3]
* MCM7 (118655699): DNA replication licensing factor MCM7 isoform X1 [K02210; EC 5.6.2.3]
* MCM4 (118671009): DNA replication licensing factor MCM4 isoform X1 [K02212; EC 5.6.2.3]
* POLA1 (118653787): DNA polymerase alpha catalytic subunit isoform X1 [K02320; EC 2.7.7.7]
* POLA2 (118665320): DNA polymerase alpha subunit B [K02321]
* POLE (118653026): DNA polymerase epsilon catalytic subunit A [K02324; EC 2.7.7.7]
* POLE2 (118674999): DNA polymerase epsilon subunit 2 isoform X1 [K02325; EC 2.7.7.7]
* POLE3 (118667156): DNA polymerase epsilon subunit 3 [K02326; EC 2.7.7.7]
* POLD1 (118655399): DNA polymerase delta catalytic subunit isoform X1 [K02327; EC 2.7.7.7]
* POLD2 (118665861): DNA polymerase delta subunit 2 [K02328]
* MCM2 (118662838): DNA replication licensing factor MCM2 isoform X1 [K02540; EC 5.6.2.3]
* MCM3 (118660387): DNA replication licensing factor MCM3 isoform X1 [K02541; EC 5.6.2.3]
* MCM6 (118661758): DNA replication licensing factor MCM6 isoform X1 [K02542; EC 5.6.2.3]
* PRIM1 (118651882): DNA primase small subunit [K02684; EC 2.7.7.102]
* PRIM2 (118660275): DNA primase large subunit [K02685]
* SSBP1 (118666331): single-strand DNA-binding protein [K03111]
* 118675120: single-strand DNA-binding protein [K03111]
* RNASEH1 (118669316): ribonuclease H1 isoform X1 [K03469; EC 3.1.26.4]
* POLD3 (118664643): DNA polymerase delta subunit 3 [K03504]
* POLD4 (118665225): DNA polymerase delta subunit 4 [K03505]
* POLE4 (118668816): DNA polymerase epsilon subunit 4 [K03506; EC 2.7.7.7]
* FEN1 (118649003): flap endonuclease 1 [K04799; EC 3.1.-.-]
* PCNA (118663130): proliferating cell nuclear antigen [K04802]
* RPA1 (118671914): replication protein A 70 kDa DNA-binding subunit isoform X1 [K07466]
* 118668906: replication factor A2 [K10739]
* RPA2 (118677124): replication factor A2 [K10739]
* 118656631: replication factor A3 [K10740]
* RPA3 (118666185): replication factor A3 [K10740]
* RPA4 (118654107): replication factor A4 [K10741]
* DNA2 (118670072): DNA replication ATP-dependent helicase/nuclease DNA2 [K10742; EC 5.6.2.3, 3.1.-.-]
* RNASEH2A (118652579): ribonuclease H2 subunit A [K10743; EC 3.1.26.4]
* RNASEH2B (118651057): ribonuclease H2 subunit B [K10744]
* RNASEH2C (118665295): ribonuclease H2 subunit C [K10745]
* LIG1 (118657497): DNA ligase 1 isoform X1 [K10747; EC 6.5.1.1, 6.5.1.6, 6.5.1.7]
* RFC1 (118667694): replication factor C subunit 1 [K10754]
* RFC2 (118656198): replication factor C subunit 2 isoform X1 [K10755]
* RFC4 (118675293): replication factor C subunit 4 [K10755]
* RFC3 (118651304): replication factor C subunit 3 isoform X1 [K10756]
* RFC5 (118678119): replication factor C subunit 5 isoform X1 [K10756]
